Regulon: Rsa1.0_00191.1_g00001.1 targets (part 1 of 2)
Species: Raphanus sativus
Database: PlantRegMap
Method: promoter motif matches that lie in conserved elements or pass the FunTFBS conservation filter

Targets with a functional binding site (FunTFBS) (428):
Rsa1.0_00705.1_g00003.1, Rsa1.0_00896.1_g00003.1, Rsa1.0_00112.1_g00006.1, Rsa1.0_02499.1_g00009.1, Rsa1.0_00198.1_g00028.1, Rsa1.0_01527.1_g00006.1, Rsa1.0_01931.1_g00004.1, Rsa1.0_03828.1_g00003.1, Rsa1.0_02324.1_g00003.1, Rsa1.0_03354.1_g00003.1, Rsa1.0_01245.1_g00011.1, Rsa1.0_00005.1_g00015.1, Rsa1.0_00111.1_g00037.1, Rsa1.0_02937.1_g00007.1, Rsa1.0_00313.1_g00012.1, Rsa1.0_00037.1_g00019.1, Rsa1.0_02706.1_g00001.1, Rsa1.0_02499.1_g00008.1, Rsa1.0_02209.1_g00005.1, Rsa1.0_00404.1_g00011.1, Rsa1.0_00188.1_g00007.1, Rsa1.0_00131.1_g00025.1, Rsa1.0_00056.1_g00014.1, Rsa1.0_00363.1_g00011.1, Rsa1.0_02296.1_g00001.1,
Rsa1.0_00196.1_g00009.1, Rsa1.0_01595.1_g00012.1, Rsa1.0_01068.1_g00009.1, Rsa1.0_03249.1_g00007.1, Rsa1.0_01471.1_g00004.1, Rsa1.0_01173.1_g00010.1, Rsa1.0_00575.1_g00006.1, Rsa1.0_03786.1_g00003.1, Rsa1.0_00413.1_g00021.1, Rsa1.0_00628.1_g00025.1, Rsa1.0_07996.1_g00002.1, Rsa1.0_04196.1_g00007.1, Rsa1.0_01504.1_g00009.1, Rsa1.0_00802.1_g00010.1, Rsa1.0_04079.1_g00001.1, Rsa1.0_00991.1_g00001.1, Rsa1.0_01997.1_g00013.1, Rsa1.0_01081.1_g00024.1, Rsa1.0_00139.1_g00012.1, Rsa1.0_00668.1_g00010.1, Rsa1.0_02544.1_g00008.1, Rsa1.0_00825.1_g00004.1, Rsa1.0_01408.1_g00004.1, Rsa1.0_00279.1_g00011.1, Rsa1.0_03024.1_g00002.1,
Rsa1.0_00031.1_g00019.1, Rsa1.0_01075.1_g00005.1, Rsa1.0_02584.1_g00004.1, Rsa1.0_00484.1_g00009.1, Rsa1.0_00553.1_g00009.1, Rsa1.0_00690.1_g00002.1, Rsa1.0_00198.1_g00039.1, Rsa1.0_00183.1_g00018.1, Rsa1.0_00979.1_g00007.1, Rsa1.0_00198.1_g00027.1, Rsa1.0_00308.1_g00010.1, Rsa1.0_00128.1_g00017.1, Rsa1.0_00722.1_g00003.1, Rsa1.0_00911.1_g00006.1, Rsa1.0_00999.1_g00001.1, Rsa1.0_01331.1_g00003.1, Rsa1.0_00411.1_g00010.1, Rsa1.0_00294.1_g00023.1, Rsa1.0_00071.1_g00003.1, Rsa1.0_03506.1_g00004.1, Rsa1.0_00339.1_g00006.1, Rsa1.0_00157.1_g00031.1, Rsa1.0_00923.1_g00010.1, Rsa1.0_01433.1_g00009.1, Rsa1.0_00720.1_g00013.1,
Rsa1.0_03775.1_g00001.1, Rsa1.0_01140.1_g00003.1, Rsa1.0_00999.1_g00003.1, Rsa1.0_00489.1_g00009.1, Rsa1.0_00269.1_g00009.1, Rsa1.0_00149.1_g00013.1, Rsa1.0_02601.1_g00001.1, Rsa1.0_01148.1_g00008.1, Rsa1.0_00423.1_g00005.1, Rsa1.0_00251.1_g00009.1, Rsa1.0_02000.1_g00004.1, Rsa1.0_00351.1_g00025.1, Rsa1.0_04576.1_g00003.1, Rsa1.0_00741.1_g00005.1, Rsa1.0_00104.1_g00043.1, Rsa1.0_05748.1_g00001.1, Rsa1.0_00196.1_g00008.1, Rsa1.0_00265.1_g00021.1, Rsa1.0_00341.1_g00011.1, Rsa1.0_00955.1_g00007.1, Rsa1.0_00255.1_g00015.1, Rsa1.0_00024.1_g00010.1, Rsa1.0_00288.1_g00005.1, Rsa1.0_00847.1_g00001.1, Rsa1.0_01452.1_g00010.1,
Rsa1.0_00273.1_g00036.1, Rsa1.0_01138.1_g00001.1, Rsa1.0_01536.1_g00013.1, Rsa1.0_00278.1_g00029.1, Rsa1.0_01487.1_g00006.1, Rsa1.0_03105.1_g00002.1, Rsa1.0_00037.1_g00011.1, Rsa1.0_02806.1_g00002.1, Rsa1.0_02185.1_g00003.1, Rsa1.0_00071.1_g00025.1, Rsa1.0_01968.1_g00001.1, Rsa1.0_04140.1_g00003.1, Rsa1.0_04286.1_g00002.1, Rsa1.0_00098.1_g00023.1, Rsa1.0_01943.1_g00003.1, Rsa1.0_00016.1_g00050.1, Rsa1.0_05653.1_g00001.1, Rsa1.0_03307.1_g00005.1, Rsa1.0_00122.1_g00008.1, Rsa1.0_00006.1_g00060.1, Rsa1.0_04819.1_g00001.1, Rsa1.0_04662.1_g00004.1, Rsa1.0_00537.1_g00015.1, Rsa1.0_00793.1_g00009.1, Rsa1.0_00518.1_g00014.1,
Rsa1.0_06578.1_g00001.1, Rsa1.0_00876.1_g00004.1, Rsa1.0_03303.1_g00004.1, Rsa1.0_00668.1_g00009.1, Rsa1.0_00453.1_g00013.1, Rsa1.0_02029.1_g00008.1, Rsa1.0_00026.1_g00024.1, Rsa1.0_00222.1_g00025.1, Rsa1.0_00923.1_g00009.1, Rsa1.0_03460.1_g00001.1, Rsa1.0_03425.1_g00002.1, Rsa1.0_00409.1_g00007.1, Rsa1.0_00084.1_g00006.1, Rsa1.0_00190.1_g00044.1, Rsa1.0_00629.1_g00011.1, Rsa1.0_01194.1_g00006.1, Rsa1.0_00008.1_g00043.1, Rsa1.0_05501.1_g00002.1, Rsa1.0_01308.1_g00008.1, Rsa1.0_03904.1_g00001.1, Rsa1.0_00577.1_g00013.1, Rsa1.0_02454.1_g00004.1, Rsa1.0_00211.1_g00028.1, Rsa1.0_03307.1_g00004.1, Rsa1.0_00135.1_g00029.1,
Rsa1.0_00294.1_g00024.1, Rsa1.0_02871.1_g00003.1, Rsa1.0_00541.1_g00013.1, Rsa1.0_00278.1_g00030.1, Rsa1.0_00737.1_g00011.1, Rsa1.0_00008.1_g00024.1, Rsa1.0_03234.1_g00003.1, Rsa1.0_00800.1_g00003.1, Rsa1.0_00175.1_g00010.1, Rsa1.0_00043.1_g00005.1, Rsa1.0_01505.1_g00001.1, Rsa1.0_01853.1_g00003.1, Rsa1.0_00030.1_g00050.1, Rsa1.0_01320.1_g00001.1, Rsa1.0_00167.1_g00016.1, Rsa1.0_00263.1_g00020.1, Rsa1.0_00485.1_g00012.1, Rsa1.0_00472.1_g00016.1, Rsa1.0_00549.1_g00007.1, Rsa1.0_01218.1_g00003.1, Rsa1.0_00817.1_g00015.1, Rsa1.0_02101.1_g00001.1, Rsa1.0_00075.1_g00022.1, Rsa1.0_02719.1_g00003.1, Rsa1.0_00251.1_g00010.1,
Rsa1.0_03794.1_g00002.1, Rsa1.0_00670.1_g00007.1, Rsa1.0_03494.1_g00001.1, Rsa1.0_00071.1_g00012.1, Rsa1.0_00884.1_g00004.1, Rsa1.0_00005.1_g00061.1, Rsa1.0_00468.1_g00002.1, Rsa1.0_02076.1_g00002.1, Rsa1.0_02043.1_g00010.1, Rsa1.0_02220.1_g00003.1, Rsa1.0_00104.1_g00044.1, Rsa1.0_00016.1_g00056.1, Rsa1.0_03670.1_g00001.1, Rsa1.0_00651.1_g00008.1, Rsa1.0_05070.1_g00001.1, Rsa1.0_00915.1_g00022.1, Rsa1.0_00197.1_g00025.1, Rsa1.0_04238.1_g00001.1, Rsa1.0_00107.1_g00054.1, Rsa1.0_01096.1_g00002.1, Rsa1.0_01387.1_g00004.1, Rsa1.0_02791.1_g00002.1, Rsa1.0_00006.1_g00066.1, Rsa1.0_02931.1_g00004.1, Rsa1.0_03028.1_g00002.1,
Rsa1.0_00065.1_g00034.1, Rsa1.0_00131.1_g00056.1, Rsa1.0_00145.1_g00007.1, Rsa1.0_00817.1_g00014.1, Rsa1.0_03034.1_g00006.1, Rsa1.0_00283.1_g00005.1, Rsa1.0_00920.1_g00006.1, Rsa1.0_00157.1_g00009.1, Rsa1.0_01651.1_g00001.1, Rsa1.0_01227.1_g00004.1, Rsa1.0_00722.1_g00017.1, Rsa1.0_03234.1_g00004.1, Rsa1.0_00706.1_g00010.1, Rsa1.0_06047.1_g00004.1, Rsa1.0_00116.1_g00003.1, Rsa1.0_00514.1_g00001.1, Rsa1.0_00121.1_g00019.1, Rsa1.0_00065.1_g00011.1, Rsa1.0_00806.1_g00006.1, Rsa1.0_00671.1_g00014.1, Rsa1.0_02470.1_g00001.1, Rsa1.0_02673.1_g00003.1, Rsa1.0_06608.1_g00002.1, Rsa1.0_00589.1_g00018.1, Rsa1.0_00465.1_g00010.1,
Rsa1.0_00124.1_g00039.1, Rsa1.0_00080.1_g00001.1, Rsa1.0_03524.1_g00005.1, Rsa1.0_00012.1_g00035.1, Rsa1.0_04007.1_g00002.1, Rsa1.0_00152.1_g00043.1, Rsa1.0_00154.1_g00032.1, Rsa1.0_02774.1_g00005.1, Rsa1.0_00170.1_g00016.1, Rsa1.0_03354.1_g00004.1, Rsa1.0_00620.1_g00014.1, Rsa1.0_05676.1_g00002.1, Rsa1.0_00237.1_g00001.1, Rsa1.0_00250.1_g00025.1, Rsa1.0_02505.1_g00010.1, Rsa1.0_05608.1_g00001.1, Rsa1.0_01600.1_g00003.1, Rsa1.0_00402.1_g00012.1, Rsa1.0_03181.1_g00001.1, Rsa1.0_00720.1_g00017.1, Rsa1.0_00226.1_g00009.1, Rsa1.0_00339.1_g00007.1, Rsa1.0_00016.1_g00063.1, Rsa1.0_00708.1_g00004.1, Rsa1.0_00006.1_g00061.1,
Rsa1.0_01536.1_g00006.1, Rsa1.0_03381.1_g00004.1, Rsa1.0_00386.1_g00009.1, Rsa1.0_00063.1_g00024.1, Rsa1.0_00789.1_g00011.1, Rsa1.0_01322.1_g00007.1, Rsa1.0_00354.1_g00012.1, Rsa1.0_00198.1_g00038.1, Rsa1.0_05418.1_g00001.1, Rsa1.0_00552.1_g00023.1, Rsa1.0_00101.1_g00036.1, Rsa1.0_03508.1_g00002.1, Rsa1.0_02671.1_g00001.1, Rsa1.0_03756.1_g00008.1, Rsa1.0_04757.1_g00001.1, Rsa1.0_04045.1_g00003.1, Rsa1.0_00328.1_g00007.1, Rsa1.0_00108.1_g00052.1, Rsa1.0_02043.1_g00012.1, Rsa1.0_00055.1_g00012.1, Rsa1.0_00604.1_g00010.1, Rsa1.0_02407.1_g00004.1, Rsa1.0_01778.1_g00009.1, Rsa1.0_02365.1_g00006.1, Rsa1.0_04851.1_g00001.1,
Rsa1.0_00008.1_g00069.1, Rsa1.0_04968.1_g00002.1, Rsa1.0_03524.1_g00004.1, Rsa1.0_00424.1_g00012.1, Rsa1.0_00157.1_g00008.1, Rsa1.0_00657.1_g00013.1, Rsa1.0_06797.1_g00001.1, Rsa1.0_01722.1_g00006.1, Rsa1.0_02772.1_g00001.1, Rsa1.0_02544.1_g00001.1, Rsa1.0_02428.1_g00002.1, Rsa1.0_00538.1_g00011.1, Rsa1.0_00580.1_g00009.1, Rsa1.0_00065.1_g00076.1, Rsa1.0_06332.1_g00001.1, Rsa1.0_00043.1_g00034.1, Rsa1.0_01581.1_g00011.1, Rsa1.0_05974.1_g00002.1, Rsa1.0_00472.1_g00015.1, Rsa1.0_02016.1_g00002.1, Rsa1.0_00024.1_g00021.1, Rsa1.0_00008.1_g00023.1, Rsa1.0_00625.1_g00004.1, Rsa1.0_01975.1_g00011.1, Rsa1.0_00319.1_g00003.1,
Rsa1.0_00123.1_g00052.1, Rsa1.0_00552.1_g00022.1, Rsa1.0_00950.1_g00001.1, Rsa1.0_01023.1_g00001.1, Rsa1.0_01357.1_g00010.1, Rsa1.0_00294.1_g00019.1, Rsa1.0_04238.1_g00003.1, Rsa1.0_00035.1_g00027.1, Rsa1.0_00190.1_g00045.1, Rsa1.0_00032.1_g00006.1, Rsa1.0_05007.1_g00002.1, Rsa1.0_02365.1_g00002.1, Rsa1.0_02506.1_g00003.1, Rsa1.0_02144.1_g00004.1, Rsa1.0_00056.1_g00069.1, Rsa1.0_04399.1_g00003.1, Rsa1.0_00465.1_g00007.1, Rsa1.0_04459.1_g00001.1, Rsa1.0_00397.1_g00013.1, Rsa1.0_04744.1_g00001.1, Rsa1.0_00246.1_g00004.1, Rsa1.0_04938.1_g00002.1, Rsa1.0_00394.1_g00026.1, Rsa1.0_03292.1_g00002.1, Rsa1.0_02943.1_g00002.1,
Rsa1.0_00496.1_g00003.1, Rsa1.0_01126.1_g00013.1, Rsa1.0_01354.1_g00007.1, Rsa1.0_00271.1_g00021.1, Rsa1.0_02939.1_g00005.1, Rsa1.0_01194.1_g00007.1, Rsa1.0_05605.1_g00004.1, Rsa1.0_05302.1_g00002.1, Rsa1.0_02068.1_g00009.1, Rsa1.0_00877.1_g00004.1, Rsa1.0_02043.1_g00006.1, Rsa1.0_06441.1_g00001.1, Rsa1.0_03741.1_g00003.1, Rsa1.0_00178.1_g00009.1, Rsa1.0_00070.1_g00021.1, Rsa1.0_00512.1_g00022.1, Rsa1.0_06271.1_g00001.1, Rsa1.0_02840.1_g00006.1, Rsa1.0_00131.1_g00057.1, Rsa1.0_03992.1_g00004.1, Rsa1.0_00073.1_g00010.1, Rsa1.0_00745.1_g00006.1, Rsa1.0_00179.1_g00011.1, Rsa1.0_00741.1_g00011.1, Rsa1.0_03588.1_g00003.1,
Rsa1.0_00029.1_g00026.1, Rsa1.0_01213.1_g00005.1, Rsa1.0_00883.1_g00014.1, Rsa1.0_03132.1_g00004.1, Rsa1.0_01355.1_g00008.1, Rsa1.0_03934.1_g00002.1, Rsa1.0_00753.1_g00005.1, Rsa1.0_00642.1_g00018.1, Rsa1.0_00365.1_g00015.1, Rsa1.0_01360.1_g00011.1, Rsa1.0_01587.1_g00002.1, Rsa1.0_00117.1_g00001.1, Rsa1.0_00008.1_g00042.1, Rsa1.0_01958.1_g00019.1, Rsa1.0_00802.1_g00007.1, Rsa1.0_01357.1_g00009.1, Rsa1.0_00043.1_g00004.1, Rsa1.0_00201.1_g00039.1, Rsa1.0_00355.1_g00005.1, Rsa1.0_00019.1_g00067.1, Rsa1.0_05233.1_g00002.1, Rsa1.0_00505.1_g00014.1, Rsa1.0_00092.1_g00035.1, Rsa1.0_01023.1_g00014.1, Rsa1.0_00840.1_g00009.1,
Rsa1.0_01120.1_g00005.1, Rsa1.0_00064.1_g00035.1, Rsa1.0_00069.1_g00056.1, Rsa1.0_03034.1_g00005.1, Rsa1.0_00825.1_g00005.1, Rsa1.0_00024.1_g00013.1, Rsa1.0_06220.1_g00002.1, Rsa1.0_00160.1_g00026.1, Rsa1.0_04560.1_g00002.1, Rsa1.0_00024.1_g00022.1, Rsa1.0_00722.1_g00018.1, Rsa1.0_00403.1_g00003.1, Rsa1.0_01701.1_g00015.1, Rsa1.0_00503.1_g00018.1, Rsa1.0_04084.1_g00003.1, Rsa1.0_00419.1_g00021.1, Rsa1.0_02036.1_g00003.1, Rsa1.0_02071.1_g00004.1, Rsa1.0_00746.1_g00003.1, Rsa1.0_03381.1_g00005.1, Rsa1.0_01043.1_g00004.1, Rsa1.0_02162.1_g00005.1, Rsa1.0_05985.1_g00002.1, Rsa1.0_02834.1_g00004.1, Rsa1.0_02937.1_g00002.1,
Rsa1.0_02000.1_g00005.1, Rsa1.0_00657.1_g00012.1, Rsa1.0_00237.1_g00002.1, Rsa1.0_00642.1_g00017.1, Rsa1.0_00066.1_g00035.1, Rsa1.0_00382.1_g00016.1, Rsa1.0_00333.1_g00018.1, Rsa1.0_03977.1_g00001.1, Rsa1.0_00065.1_g00033.1, Rsa1.0_00067.1_g00067.1, Rsa1.0_00179.1_g00012.1, Rsa1.0_00874.1_g00006.1, Rsa1.0_00178.1_g00012.1, Rsa1.0_01998.1_g00004.1, Rsa1.0_00524.1_g00003.1, Rsa1.0_00383.1_g00002.1, Rsa1.0_00116.1_g00012.1, Rsa1.0_01043.1_g00003.1, Rsa1.0_04332.1_g00005.1, Rsa1.0_01044.1_g00005.1, Rsa1.0_02333.1_g00001.1, Rsa1.0_00966.1_g00008.1, Rsa1.0_00187.1_g00013.1, Rsa1.0_03572.1_g00005.1, Rsa1.0_00669.1_g00002.1,
Rsa1.0_02868.1_g00002.1, Rsa1.0_01308.1_g00009.1, Rsa1.0_00708.1_g00003.1

Targets with a motif in a conserved element (1283):
Rsa1.0_00639.1_g00009.1, Rsa1.0_01076.1_g00009.1, Rsa1.0_00833.1_g00001.1, Rsa1.0_01352.1_g00005.1, Rsa1.0_02228.1_g00009.1, Rsa1.0_00216.1_g00005.1, Rsa1.0_00112.1_g00016.1, Rsa1.0_04112.1_g00001.1, Rsa1.0_05282.1_g00002.1, Rsa1.0_01473.1_g00006.1, Rsa1.0_00082.1_g00001.1, Rsa1.0_00201.1_g00016.1, Rsa1.0_00128.1_g00010.1, Rsa1.0_02170.1_g00008.1, Rsa1.0_02212.1_g00010.1, Rsa1.0_00067.1_g00028.1, Rsa1.0_01648.1_g00002.1, Rsa1.0_00390.1_g00003.1, Rsa1.0_00553.1_g00005.1, Rsa1.0_00538.1_g00017.1, Rsa1.0_00066.1_g00012.1, Rsa1.0_00008.1_g00026.1, Rsa1.0_00018.1_g00030.1, Rsa1.0_06721.1_g00001.1, Rsa1.0_01979.1_g00008.1,
Rsa1.0_01829.1_g00003.1, Rsa1.0_02505.1_g00007.1, Rsa1.0_04033.1_g00003.1, Rsa1.0_00694.1_g00014.1, Rsa1.0_00285.1_g00019.1, Rsa1.0_00038.1_g00032.1, Rsa1.0_03319.1_g00002.1, Rsa1.0_00054.1_g00005.1, Rsa1.0_00172.1_g00011.1, Rsa1.0_00020.1_g00048.1, Rsa1.0_01958.1_g00010.1, Rsa1.0_00006.1_g00043.1, Rsa1.0_00254.1_g00003.1, Rsa1.0_04398.1_g00001.1, Rsa1.0_00221.1_g00009.1, Rsa1.0_00635.1_g00006.1, Rsa1.0_02592.1_g00001.1, Rsa1.0_00017.1_g00036.1, Rsa1.0_01968.1_g00002.1, Rsa1.0_00550.1_g00014.1, Rsa1.0_00019.1_g00009.1, Rsa1.0_00121.1_g00022.1, Rsa1.0_03865.1_g00004.1, Rsa1.0_03790.1_g00002.1, Rsa1.0_00572.1_g00011.1,
Rsa1.0_01992.1_g00004.1, Rsa1.0_00129.1_g00020.1, Rsa1.0_04422.1_g00004.1, Rsa1.0_00526.1_g00011.1, Rsa1.0_00425.1_g00008.1, Rsa1.0_00466.1_g00006.1, Rsa1.0_00009.1_g00046.1, Rsa1.0_02018.1_g00001.1, Rsa1.0_00083.1_g00033.1, Rsa1.0_00172.1_g00013.1, Rsa1.0_00474.1_g00005.1, Rsa1.0_00228.1_g00007.1, Rsa1.0_00027.1_g00029.1, Rsa1.0_03037.1_g00002.1, Rsa1.0_04107.1_g00002.1, Rsa1.0_01559.1_g00010.1, Rsa1.0_00108.1_g00078.1, Rsa1.0_03295.1_g00003.1, Rsa1.0_00374.1_g00022.1, Rsa1.0_01292.1_g00009.1, Rsa1.0_00340.1_g00025.1, Rsa1.0_03834.1_g00004.1, Rsa1.0_01925.1_g00003.1, Rsa1.0_01419.1_g00007.1, Rsa1.0_02648.1_g00003.1,
Rsa1.0_00166.1_g00008.1, Rsa1.0_06537.1_g00001.1, Rsa1.0_00688.1_g00009.1, Rsa1.0_02561.1_g00006.1, Rsa1.0_06803.1_g00003.1, Rsa1.0_02027.1_g00003.1, Rsa1.0_00826.1_g00015.1, Rsa1.0_04426.1_g00001.1, Rsa1.0_00514.1_g00004.1, Rsa1.0_00087.1_g00112.1, Rsa1.0_04662.1_g00001.1, Rsa1.0_03811.1_g00001.1, Rsa1.0_01081.1_g00002.1, Rsa1.0_05360.1_g00001.1, Rsa1.0_00654.1_g00007.1, Rsa1.0_00773.1_g00003.1, Rsa1.0_00804.1_g00009.1, Rsa1.0_02400.1_g00005.1, Rsa1.0_01001.1_g00004.1, Rsa1.0_01966.1_g00001.1, Rsa1.0_00604.1_g00009.1, Rsa1.0_01495.1_g00007.1, Rsa1.0_00851.1_g00010.1, Rsa1.0_02008.1_g00008.1, Rsa1.0_00362.1_g00001.1,
Rsa1.0_04975.1_g00001.1, Rsa1.0_00005.1_g00023.1, Rsa1.0_01960.1_g00004.1, Rsa1.0_00014.1_g00023.1, Rsa1.0_02406.1_g00005.1, Rsa1.0_01675.1_g00003.1, Rsa1.0_05669.1_g00001.1, Rsa1.0_00460.1_g00007.1, Rsa1.0_01493.1_g00002.1, Rsa1.0_01018.1_g00008.1, Rsa1.0_00321.1_g00013.1, Rsa1.0_00785.1_g00010.1, Rsa1.0_00359.1_g00007.1, Rsa1.0_01130.1_g00004.1, Rsa1.0_00214.1_g00008.1, Rsa1.0_00064.1_g00053.1, Rsa1.0_00419.1_g00011.1, Rsa1.0_06303.1_g00004.1, Rsa1.0_01495.1_g00006.1, Rsa1.0_01147.1_g00001.1, Rsa1.0_04944.1_g00001.1, Rsa1.0_05081.1_g00002.1, Rsa1.0_02922.1_g00001.1, Rsa1.0_00284.1_g00020.1, Rsa1.0_00152.1_g00021.1,
Rsa1.0_01016.1_g00009.1, Rsa1.0_01707.1_g00002.1, Rsa1.0_00707.1_g00027.1, Rsa1.0_00123.1_g00057.1, Rsa1.0_04248.1_g00003.1, Rsa1.0_03631.1_g00008.1, Rsa1.0_00675.1_g00010.1, Rsa1.0_04296.1_g00005.1, Rsa1.0_01234.1_g00008.1, Rsa1.0_02153.1_g00007.1, Rsa1.0_00161.1_g00022.1, Rsa1.0_01565.1_g00001.1, Rsa1.0_00107.1_g00020.1, Rsa1.0_02605.1_g00009.1, Rsa1.0_01701.1_g00009.1, Rsa1.0_00122.1_g00011.1, Rsa1.0_00842.1_g00007.1, Rsa1.0_02869.1_g00004.1, Rsa1.0_00611.1_g00004.1, Rsa1.0_00037.1_g00032.1, Rsa1.0_00181.1_g00010.1, Rsa1.0_03589.1_g00002.1, Rsa1.0_00635.1_g00003.1, Rsa1.0_00087.1_g00069.1, Rsa1.0_01039.1_g00011.1,
Rsa1.0_00506.1_g00011.1, Rsa1.0_01207.1_g00005.1, Rsa1.0_00507.1_g00008.1, Rsa1.0_00071.1_g00015.1, Rsa1.0_02975.1_g00005.1, Rsa1.0_01763.1_g00001.1, Rsa1.0_00269.1_g00031.1, Rsa1.0_00154.1_g00017.1, Rsa1.0_00946.1_g00009.1, Rsa1.0_00301.1_g00056.1, Rsa1.0_00915.1_g00011.1, Rsa1.0_00092.1_g00080.1, Rsa1.0_00658.1_g00004.1, Rsa1.0_02320.1_g00002.1, Rsa1.0_02431.1_g00006.1, Rsa1.0_01174.1_g00003.1, Rsa1.0_00635.1_g00004.1, Rsa1.0_03190.1_g00004.1, Rsa1.0_00030.1_g00031.1, Rsa1.0_01581.1_g00002.1, Rsa1.0_02727.1_g00001.1, Rsa1.0_04097.1_g00002.1, Rsa1.0_00018.1_g00034.1, Rsa1.0_00284.1_g00027.1, Rsa1.0_00127.1_g00033.1,
Rsa1.0_01409.1_g00003.1, Rsa1.0_02852.1_g00001.1, Rsa1.0_00778.1_g00012.1, Rsa1.0_00165.1_g00003.1, Rsa1.0_01707.1_g00003.1, Rsa1.0_00144.1_g00002.1, Rsa1.0_01453.1_g00008.1, Rsa1.0_01729.1_g00003.1, Rsa1.0_00273.1_g00009.1, Rsa1.0_00673.1_g00006.1, Rsa1.0_00711.1_g00013.1, Rsa1.0_01237.1_g00005.1, Rsa1.0_00706.1_g00019.1, Rsa1.0_03490.1_g00001.1, Rsa1.0_00869.1_g00009.1, Rsa1.0_00035.1_g00015.1, Rsa1.0_00952.1_g00001.1, Rsa1.0_01865.1_g00008.1, Rsa1.0_00401.1_g00003.1, Rsa1.0_01936.1_g00007.1, Rsa1.0_00194.1_g00003.1, Rsa1.0_03315.1_g00002.1, Rsa1.0_01397.1_g00014.1, Rsa1.0_00509.1_g00008.1, Rsa1.0_00230.1_g00017.1,
Rsa1.0_01696.1_g00019.1, Rsa1.0_00550.1_g00002.1, Rsa1.0_02272.1_g00004.1, Rsa1.0_00093.1_g00041.1, Rsa1.0_01388.1_g00004.1, Rsa1.0_00682.1_g00006.1, Rsa1.0_01693.1_g00002.1, Rsa1.0_01440.1_g00011.1, Rsa1.0_03037.1_g00005.1, Rsa1.0_00002.1_g00068.1, Rsa1.0_06088.1_g00001.1, Rsa1.0_01077.1_g00013.1, Rsa1.0_00913.1_g00008.1, Rsa1.0_00087.1_g00012.1, Rsa1.0_00627.1_g00008.1, Rsa1.0_01476.1_g00013.1, Rsa1.0_00566.1_g00006.1, Rsa1.0_00823.1_g00009.1, Rsa1.0_01919.1_g00006.1, Rsa1.0_00014.1_g00022.1, Rsa1.0_04852.1_g00005.1, Rsa1.0_00096.1_g00028.1, Rsa1.0_05700.1_g00001.1, Rsa1.0_02692.1_g00005.1, Rsa1.0_03649.1_g00001.1,
Rsa1.0_00067.1_g00069.1, Rsa1.0_00694.1_g00010.1, Rsa1.0_00546.1_g00020.1, Rsa1.0_02622.1_g00003.1, Rsa1.0_06389.1_g00001.1, Rsa1.0_00624.1_g00004.1, Rsa1.0_00577.1_g00024.1, Rsa1.0_00178.1_g00011.1, Rsa1.0_00104.1_g00050.1, Rsa1.0_02582.1_g00001.1, Rsa1.0_01647.1_g00007.1, Rsa1.0_01411.1_g00005.1, Rsa1.0_00005.1_g00022.1, Rsa1.0_02032.1_g00004.1, Rsa1.0_00816.1_g00037.1, Rsa1.0_00448.1_g00007.1, Rsa1.0_03057.1_g00003.1, Rsa1.0_02506.1_g00002.1, Rsa1.0_00116.1_g00036.1, Rsa1.0_00439.1_g00007.1, Rsa1.0_00089.1_g00032.1, Rsa1.0_00032.1_g00032.1, Rsa1.0_03085.1_g00003.1, Rsa1.0_00888.1_g00013.1, Rsa1.0_00483.1_g00009.1,
Rsa1.0_01942.1_g00001.1, Rsa1.0_02852.1_g00004.1, Rsa1.0_01800.1_g00001.1, Rsa1.0_00484.1_g00017.1, Rsa1.0_00303.1_g00001.1, Rsa1.0_04444.1_g00002.1, Rsa1.0_00656.1_g00012.1, Rsa1.0_01352.1_g00006.1, Rsa1.0_05611.1_g00001.1, Rsa1.0_00313.1_g00003.1, Rsa1.0_02505.1_g00006.1, Rsa1.0_00071.1_g00028.1, Rsa1.0_00123.1_g00033.1, Rsa1.0_00015.1_g00022.1, Rsa1.0_00285.1_g00006.1, Rsa1.0_00058.1_g00028.1, Rsa1.0_03602.1_g00001.1, Rsa1.0_04062.1_g00004.1, Rsa1.0_00251.1_g00046.1, Rsa1.0_06541.1_g00001.1, Rsa1.0_00008.1_g00059.1, Rsa1.0_00058.1_g00019.1, Rsa1.0_00596.1_g00007.1, Rsa1.0_00204.1_g00015.1, Rsa1.0_00288.1_g00020.1,
Rsa1.0_06681.1_g00002.1, Rsa1.0_00069.1_g00002.1, Rsa1.0_01409.1_g00004.1, Rsa1.0_01323.1_g00005.1, Rsa1.0_01844.1_g00004.1, Rsa1.0_01206.1_g00006.1, Rsa1.0_02840.1_g00002.1, Rsa1.0_04876.1_g00004.1, Rsa1.0_00401.1_g00011.1, Rsa1.0_03561.1_g00002.1, Rsa1.0_00821.1_g00003.1, Rsa1.0_01136.1_g00003.1, Rsa1.0_00215.1_g00009.1, Rsa1.0_00357.1_g00011.1, Rsa1.0_00083.1_g00024.1, Rsa1.0_00464.1_g00012.1, Rsa1.0_00413.1_g00005.1, Rsa1.0_01434.1_g00007.1, Rsa1.0_02319.1_g00006.1, Rsa1.0_03714.1_g00004.1, Rsa1.0_00437.1_g00007.1, Rsa1.0_00817.1_g00008.1, Rsa1.0_03774.1_g00004.1, Rsa1.0_04249.1_g00003.1, Rsa1.0_00218.1_g00034.1,
Rsa1.0_05695.1_g00001.1, Rsa1.0_05669.1_g00003.1, Rsa1.0_00014.1_g00004.1, Rsa1.0_02329.1_g00003.1, Rsa1.0_00082.1_g00017.1, Rsa1.0_00627.1_g00005.1, Rsa1.0_00601.1_g00009.1, Rsa1.0_06940.1_g00002.1, Rsa1.0_00451.1_g00031.1, Rsa1.0_00772.1_g00008.1, Rsa1.0_01920.1_g00004.1, Rsa1.0_02040.1_g00004.1, Rsa1.0_00208.1_g00007.1, Rsa1.0_03057.1_g00004.1, Rsa1.0_02672.1_g00005.1, Rsa1.0_01527.1_g00003.1, Rsa1.0_00110.1_g00024.1, Rsa1.0_00066.1_g00011.1, Rsa1.0_03264.1_g00009.1, Rsa1.0_00107.1_g00059.1, Rsa1.0_00080.1_g00010.1, Rsa1.0_00845.1_g00003.1, Rsa1.0_04010.1_g00001.1, Rsa1.0_01670.1_g00005.1, Rsa1.0_01434.1_g00012.1,
Rsa1.0_00336.1_g00049.1, Rsa1.0_00115.1_g00021.1, Rsa1.0_02821.1_g00001.1, Rsa1.0_02777.1_g00005.1, Rsa1.0_01380.1_g00005.1, Rsa1.0_00507.1_g00009.1, Rsa1.0_00386.1_g00022.1, Rsa1.0_00944.1_g00001.1, Rsa1.0_03005.1_g00001.1, Rsa1.0_02144.1_g00001.1, Rsa1.0_04894.1_g00004.1, Rsa1.0_00418.1_g00018.1, Rsa1.0_01876.1_g00004.1, Rsa1.0_00492.1_g00012.1, Rsa1.0_00506.1_g00003.1, Rsa1.0_00658.1_g00006.1, Rsa1.0_02700.1_g00003.1, Rsa1.0_00166.1_g00012.1, Rsa1.0_03290.1_g00008.1, Rsa1.0_00910.1_g00008.1, Rsa1.0_04786.1_g00002.1, Rsa1.0_06599.1_g00001.1, Rsa1.0_00127.1_g00032.1, Rsa1.0_03067.1_g00003.1, Rsa1.0_03155.1_g00002.1,
Rsa1.0_01419.1_g00008.1, Rsa1.0_02947.1_g00004.1, Rsa1.0_00197.1_g00017.1, Rsa1.0_00178.1_g00008.1, Rsa1.0_01156.1_g00004.1, Rsa1.0_00284.1_g00015.1, Rsa1.0_01296.1_g00011.1, Rsa1.0_00556.1_g00012.1, Rsa1.0_01988.1_g00001.1, Rsa1.0_00739.1_g00002.1, Rsa1.0_07010.1_g00002.1, Rsa1.0_00646.1_g00004.1, Rsa1.0_01701.1_g00004.1, Rsa1.0_00115.1_g00022.1, Rsa1.0_01521.1_g00016.1, Rsa1.0_00945.1_g00006.1, Rsa1.0_01206.1_g00005.1, Rsa1.0_02244.1_g00001.1, Rsa1.0_03448.1_g00006.1, Rsa1.0_04107.1_g00001.1, Rsa1.0_03134.1_g00006.1, Rsa1.0_03948.1_g00001.1, Rsa1.0_00005.1_g00024.1, Rsa1.0_01838.1_g00007.1, Rsa1.0_00920.1_g00017.1,
Rsa1.0_03962.1_g00002.1, Rsa1.0_00826.1_g00008.1, Rsa1.0_03981.1_g00006.1, Rsa1.0_02952.1_g00003.1, Rsa1.0_03003.1_g00005.1, Rsa1.0_00017.1_g00084.1, Rsa1.0_00925.1_g00007.1, Rsa1.0_00853.1_g00001.1, Rsa1.0_03692.1_g00001.1, Rsa1.0_01727.1_g00002.1, Rsa1.0_06784.1_g00001.1, Rsa1.0_01478.1_g00002.1, Rsa1.0_02313.1_g00001.1, Rsa1.0_00653.1_g00011.1, Rsa1.0_00088.1_g00030.1, Rsa1.0_00009.1_g00015.1, Rsa1.0_00247.1_g00013.1, Rsa1.0_00056.1_g00022.1, Rsa1.0_00502.1_g00010.1, Rsa1.0_01449.1_g00007.1, Rsa1.0_01017.1_g00005.1, Rsa1.0_00115.1_g00010.1, Rsa1.0_01568.1_g00002.1, Rsa1.0_01263.1_g00010.1, Rsa1.0_01361.1_g00004.1,
Rsa1.0_00178.1_g00024.1, Rsa1.0_03113.1_g00003.1, Rsa1.0_07996.1_g00003.1, Rsa1.0_00677.1_g00009.1, Rsa1.0_00123.1_g00065.1, Rsa1.0_00384.1_g00006.1, Rsa1.0_03191.1_g00008.1, Rsa1.0_00383.1_g00020.1, Rsa1.0_00035.1_g00016.1, Rsa1.0_01966.1_g00008.1, Rsa1.0_00655.1_g00015.1, Rsa1.0_01126.1_g00002.1, Rsa1.0_00017.1_g00116.1, Rsa1.0_00517.1_g00010.1, Rsa1.0_00018.1_g00061.1, Rsa1.0_00210.1_g00006.1, Rsa1.0_00033.1_g00013.1, Rsa1.0_00663.1_g00005.1, Rsa1.0_00073.1_g00027.1, Rsa1.0_00131.1_g00051.1, Rsa1.0_05677.1_g00002.1, Rsa1.0_03601.1_g00003.1, Rsa1.0_02930.1_g00007.1, Rsa1.0_04652.1_g00004.1, Rsa1.0_04502.1_g00001.1,
Rsa1.0_00591.1_g00004.1, Rsa1.0_00948.1_g00007.1, Rsa1.0_01407.1_g00002.1, Rsa1.0_00087.1_g00026.1, Rsa1.0_00524.1_g00024.1, Rsa1.0_01081.1_g00003.1, Rsa1.0_05754.1_g00003.1, Rsa1.0_00457.1_g00008.1, Rsa1.0_00706.1_g00020.1, Rsa1.0_02039.1_g00004.1, Rsa1.0_01796.1_g00002.1, Rsa1.0_00191.1_g00006.1, Rsa1.0_00198.1_g00009.1, Rsa1.0_07008.1_g00001.1, Rsa1.0_01211.1_g00005.1, Rsa1.0_00616.1_g00010.1, Rsa1.0_01183.1_g00005.1, Rsa1.0_02092.1_g00001.1, Rsa1.0_00013.1_g00031.1, Rsa1.0_00877.1_g00005.1, Rsa1.0_00123.1_g00056.1, Rsa1.0_00550.1_g00001.1, Rsa1.0_04310.1_g00004.1, Rsa1.0_03569.1_g00002.1, Rsa1.0_07996.1_g00004.1
